RNA polymerase - Marilutibacter maris
KEGG pathway lmb03020
Organism: Marilutibacter maris (Prokaryotes > Bacteria > other Gammaproteobacteria > Marilutibacter)
Derived from the reference map by orthology, which does not show that the pathway is active here.
Class: Genetic Information Processing > Transcription

Genes
- C9I47_2342: DNA-directed RNA polymerase subunit beta [K03043; EC 2.7.7.6]
- C9I47_2341: DNA-directed RNA polymerase subunit beta' [K03046; EC 2.7.7.6]
- C9I47_2311: DNA-directed RNA polymerase subunit alpha [K03040; EC 2.7.7.6]
- C9I47_2724: DNA-directed RNA polymerase subunit omega [K03060; EC 2.7.7.6]
